EMBL GEMs Ezakiella massiliensis Marseille P2951: Fatty acid synthesis
Organism: Ezakiella massiliensis Marseille P2951
4 reactions.
The model file names no subsystems; reactions are grouped by the subsystem or pathway that their identifiers have in BiGG, VMH, KEGG or MetaCyc, so a group may be only a fragment of its pathway.

reaction | equation | compartment | EC | gene rule | PMID
FASC140ACP: Fatty acid biosynthesis (n-C14:0) | Dodecanoyl-ACP (n-C12:0ACP) + 3 H+ + Malonyl-[acyl-carrier protein] + 2 Nicotinamide adenine dinucleotide phosphate - reduced → Acyl carrier protein + CO2 + H2O + Myristoyl-ACP (n-C14:0ACP) + 2 Nicotinamide adenine dinucleotide phosphate | cytosol | - | - | -
FASC161ACP: Fatty acid biosynthesis (n-C16:1) | 2 H+ + Malonyl-[acyl-carrier protein] + Myristoyl-ACP (n-C14:0ACP) + Nicotinamide adenine dinucleotide phosphate - reduced → Acyl carrier protein + CO2 + H2O + Cis-hexadec-9-enoyl-[acyl-carrier protein] (n-C16:1) + Nicotinamide adenine dinucleotide phosphate | cytosol | - | - | -
FASC180ACP: Fatty acid biosynthesis (n-C18:0) | 3 H+ + Malonyl-[acyl-carrier protein] + 2 Nicotinamide adenine dinucleotide phosphate - reduced + Palmitoyl-ACP (n-C16:0ACP) → Acyl carrier protein + CO2 + H2O + 2 Nicotinamide adenine dinucleotide phosphate + Octadecanoyl-ACP (n-C18:0ACP) | cytosol | - | - | -
FASC181ACP: Fatty acid biosynthesis (n-C18:1) | 2 H+ + Malonyl-[acyl-carrier protein] + Nicotinamide adenine dinucleotide phosphate - reduced + Palmitoyl-ACP (n-C16:0ACP) → Acyl carrier protein + CO2 + H2O + Nicotinamide adenine dinucleotide phosphate + Cis-octadec-11-enoyl-[acyl-carrier protein] (n-C18:1) | cytosol | - | - | -